A KEGG organism pathway
Organism: Corynebacterium vitaeruminis (Prokaryotes > Bacteria > Actinomycetota > Corynebacterium)
Genes are placed on KEGG's reference pathway by orthology. The organism may not use every step.

Reaction sequence 1:
(1) D-Galactose <=> alpha-D-Galactose (R10619, EC 5.1.3.3). Catalysed by aldose 1-epimerase: B843_05570.
(2) alpha-D-Galactose => alpha-D-Galactose 1-phosphate. ATP + alpha-D-Galactose <=> ADP + alpha-D-Galactose 1-phosphate (R01092, EC 2.7.1.6). Catalysed by galactokinase: B843_09310, B843_05590.
(3) alpha-D-Galactose 1-phosphate + UDP-glucose <=> UDP-alpha-D-galactose + D-Glucose 1-phosphate. UDP-glucose + alpha-D-Galactose 1-phosphate <=> D-Glucose 1-phosphate + UDP-alpha-D-galactose (R00955, EC 2.7.7.12). Catalysed by UDPglucose--hexose-1-phosphate uridylyltransferase: B843_05585.
(4) UDP-alpha-D-galactose <=> UDP-glucose. UDP-glucose <=> UDP-alpha-D-galactose (R00291, EC 5.1.3.2). Catalysed by UDP-glucose 4-epimerase: B843_07950, B843_09520.

Further reactions:
  UDP-alpha-D-galactose <=> UDP-alpha-D-galactofuranose (R00505, EC 5.4.99.9). Catalysed by UDP-galactopyranose mutase: B843_12175.
  D-Tagatose 6-phosphate <=> D-Tagatose 1,6-bisphosphate. D-Tagatose 6-phosphate + ATP <=> D-Tagatose 1,6-bisphosphate + ADP (R03236, EC 2.7.1.11). Catalysed by ATP-dependent phosphofructokinase / diphosphate-dependent phosphofructokinase: B843_06020.
  alpha-D-Glucose <=> alpha-D-Glucose 6-phosphate. ATP + alpha-D-Glucose <=> ADP + alpha-D-Glucose 6-phosphate (R01786, EC 2.7.1.2). Catalysed by glucokinase: B843_09075.
  Sucrose => D-Glucose + D-Fructose. Sucrose + H2O <=> D-Fructose + D-Glucose (R00801, EC 3.2.1.20, 3.2.1.26). Catalysed by alpha-glucosidase: B843_02250; beta-fructofuranosidase: B843_05355, B843_02280.
  Raffinose => Melibiose. Raffinose + H2O <=> Melibiose + D-Fructose (R02410, EC 3.2.1.26). Catalysed by beta-fructofuranosidase: B843_05355, B843_02280.
  Stachyose => D-Gal alpha 1->6D-Gal alpha 1->6D-Glucose. Stachyose + H2O <=> D-Gal alpha 1->6D-Gal alpha 1->6D-Glucose + D-Fructose (R03635, EC 3.2.1.26). Catalysed by beta-fructofuranosidase: B843_05355, B843_02280.
  D-Glucose 1-phosphate <=> UDP-glucose. UTP + D-Glucose 1-phosphate <=> Diphosphate + UDP-glucose (R00289, EC 2.7.7.9). Catalysed by UTP--glucose-1-phosphate uridylyltransferase: B843_04595.
  D-Glucose 1-phosphate <=> alpha-D-Glucose 6-phosphate (R00959, EC 5.4.2.2). Catalysed by phosphoglucomutase: B843_10660.

This pathway is Galactose metabolism - Corynebacterium vitaeruminis.
KEGG pathway cvt00052
Class: Metabolism > Carbohydrate metabolism

Modules complete in this genome:
  Galactose degradation, Leloir pathway, galactose => alpha-D-glucose-1P (M00632)
  UDP-Gal biosynthesis, Gal => UDP-Gal (M00554)
  UDP-Galf biosynthesis, UDP-Glc => UDP-Galf (M01004)
